Pyridoxal 5'-phosphate biosynthesis in Corynebacterium pilosum

Class: Cofactor biosynthesis. Proteins placed by automatic annotation (unreviewed entries).

Member: pyridoxal 5'-phosphate synthase (glutamine hydrolyzing) (EC 4.3.3.6). Genes: pdxS (NCTC11862_01540, A0A376CMK7)
  aldehydo-D-ribose 5-phosphate + D-glyceraldehyde 3-phosphate + L-glutamine = pyridoxal 5'-phosphate + L-glutamate + phosphate + 3 H2O + H(+) [RHEA:31507]
